Sulfur metabolism - Sphaerochaeta associata
KEGG pathway sass00920
Organism: Sphaerochaeta associata (Prokaryotes > Bacteria > Spirochaetota > Sphaerochaeta)
The steps and any description are KEGG's general ones. This genome's genes are matched to them by orthology.
Class: Metabolism > Energy metabolism

[Cysteine biosynthesis, serine => cysteine (module M00021, complete in this genome)]
1. L-Serine => O-Acetyl-L-serine. L-Serine + Acetyl-CoA <=> O-Acetyl-L-serine + CoA (R00586, EC 2.3.1.30). Catalysed by serine O-acetyltransferase: MUG09_10630.
2. O-Acetyl-L-serine + Hydrogen sulfide => L-Cysteine. O-Acetyl-L-serine + Hydrogen sulfide <=> L-Cysteine + Acetate (R00897, EC 2.5.1.47). Catalysed by cysteine synthase: MUG09_10065.

[Further reactions]
3'-Phosphoadenylyl sulfate => Adenylyl sulfate. 3'-Phosphoadenylyl sulfate + H2O <=> Adenylyl sulfate + Orthophosphate (R00508, EC 3.1.3.7). Catalysed by bifunctional oligoribonuclease and PAP phosphatase NrnA: MUG09_06050.
L-Homoserine => O-Succinyl-L-homoserine. Succinyl-CoA + L-Homoserine <=> CoA + O-Succinyl-L-homoserine (R01777, EC 2.3.1.46). Catalysed by homoserine O-succinyltransferase/O-acetyltransferase: metA (MUG09_09650).

[Other genes on the map]
MUG09_03380: ABC transporter ATP-binding protein [K15555; EC 7.6.2.14]
MUG09_13885: ATP-binding cassette domain-containing protein [K15555; EC 7.6.2.14]
cysK (MUG09_09715): cysteine synthase

[Modules complete in this genome]
Cysteine biosynthesis, serine => cysteine (M00021)
